LPS core biosynthesis in Variovorax guangxiensis

Class: Bacterial outer membrane biogenesis. Proteins placed by automatic annotation (unreviewed entries).

Member: lipid IVA 3-deoxy-D-manno-octulosonic acid transferase (EC 2.4.99.12). Genes: EAH82_13270 (A0A502DQU2), GGD71_001263 (A0A840FD17)
  lipid IVA (E. coli) + CMP-3-deoxy-beta-D-manno-octulosonate = alpha-Kdo-(2->6)-lipid IVA (E. coli) + CMP + H(+) [RHEA:28066]
